D-ribose degradation in Corynebacterium pseudotuberculosis C231

Class: Carbohydrate metabolism. Proteins placed by automatic annotation (unreviewed entries).

Sub-pathway: D-ribose 5-phosphate from beta-D-ribopyranose
Step 2 of 2: ribokinase (EC 2.7.1.15). Genes: rbsK (CPC231_02450, D9QEQ1)
  D-ribose + ATP = D-ribose 5-phosphate + ADP + H(+) [RHEA:13697]
